Organism: Rattus norvegicus (translated from human by orthology)

Regulation collected from pathway and interaction resources:
- A0A8I6GCB5 activates [this gene product] [CA1, Cui2007, Wang; PMID 11139284]
- A6JB34 activates [this gene product] [CA1, Cui2007, Wang; PMID 11139284]
- Bid activates [this gene product] [CA1, Cui2007, Wang; PMID 9727492]
- Signalling regulators without a cited paper, each inhibits [this gene product]: A0A8I6AJ02, Bcl2l1, Mcl1 [Cui2007, Wang]
- Signalling regulators without a cited paper, each activates [this gene product]: Bcl2l13, Bok, F7EQF3, M0R4A5, Smpd1, Vdac2 [Cui2007, Wang]
- A0A0G2JSI8 regulates transcription of [this gene product] [HTRIdb; PMID 20610535]
- Ppargc1a induces transcription of [this gene product] [SIGNOR; PMID 23021218]
- Yy1 induces transcription of [this gene product] [NTNU.Curated; PMID 8382696]
- Binding partners, no direction known: A0A0G2JSI8 [CancerCellMap, Cui2007, HPRD, Lit-BM-17, NetPath, SPIKE, Wang; PMID 11719263, 16713569]; Cdr2 [HuRI, IntAct; PMID 25416956, 31515488, 32296183]; Dab2 [Cui2007, Wang]; Inppl1 [Cui2007, Wang]; Itpr1 [Cui2007, Wang]; Ncoa2 [Cui2007, Wang]; Tasor2 [HuRI, IntAct; PMID 21516116, 32296183]; Trim23 [InnateDB, IntAct; PMID 25416956, 21516116, 31515488]

Target: F1LTG5
Identifier: F1LTG5